Heme O biosynthesis in Oxynema aestuarii AP17

Class: Porphyrin-containing compound metabolism. Proteins placed by automatic annotation (unreviewed entries).

Sub-pathway: heme O from protoheme
Step 1 of 1: heme o synthase (EC 2.5.1.141). Genes: ctaB (HCG48_03370, A0A6H1TU51)
  heme b + (2E,6E)-farnesyl diphosphate + H2O = Fe(II)-heme o + diphosphate [RHEA:28070]
